EMBL GEMs Leptospira kirschneri serovar Cynopteri str 3522 CT: Vitamins and Cofactor Biosynthesis
Organism: Leptospira kirschneri serovar Cynopteri str 3522 CT
9 reactions and 6 genes.
The model file names no subsystems; reactions are grouped by the subsystem or pathway that their identifiers have in BiGG, VMH, KEGG or MetaCyc, so a group may be only a fragment of its pathway.

- Chorismate + H+ + IMP + Phosphoenolpyruvate => CO2 + 2 Phosphate + Pyruvate + Futalosine in the cytosol. Futalosine synthase, no gene assigned.
- H2O + Futalosine => Hypoxanthine + De-hypoxanthine futalosine in the cytosol. Futalosine hydrolase (EC 3.2.2.26), no gene assigned.
- 2 S-Adenosyl-L-methionine + 2 Flavodoxin reduced + De-hypoxanthine futalosine => 2 5'-Deoxyadenosine + 2 Flavodoxin semi oxidized + 2 L-Methionine + Cyclic de-hypoxanthine futalosine in the cytosol. Dehypoxanthinylfutalosine cyclase, encoded by WP_016560779.1.
- Cyclic de-hypoxanthine futalosine => 1,4-Dihydroxy-2-naphthoate + D-Glyceraldehyde in the cytosol. 1,4-dihydroxy-6-naphthoate synthase, encoded by WP_016560709.1.
- 4-Amino-5-hydroxymethyl-2-methylpyrimidine + CTP => 4-Amino-2-methyl-5-phosphomethylpyrimidine + CDP + H+ in the cytosol. Hydroxymethylpyrimidine kinase (CTP), encoded by WP_016561200.1.
- 4-Amino-5-hydroxymethyl-2-methylpyrimidine + UTP => 4-Amino-2-methyl-5-phosphomethylpyrimidine + H+ + UDP in the cytosol. Hydroxymethylpyrimidine kinase (UTP), encoded by WP_016561200.1.
- 4-Amino-5-hydroxymethyl-2-methylpyrimidine + GTP => 4-Amino-2-methyl-5-phosphomethylpyrimidine + GDP + H+ in the cytosol. Hydroxymethylpyrimidine kinase (GTP), encoded by WP_016561200.1.
- D-4'-Phosphopantothenate + CTP + L-Cysteine => N-((R)-4-Phosphopantothenoyl)-L-cysteine + CDP + H+ + Phosphate in the cytosol. Phosphopantothenate-cysteine ligase (EC 6.3.2.5), encoded by WP_004751571.1 or WP_016561046.1.
- 3 FAD + Protoporphyrinogen IX => 3 FADH2 + Protoporphyrin in the cytosol. Protoporphyrinogen oxidase (anaerobic, FAD), encoded by WP_004756505.1.